Pathway: Starch and sucrose metabolism - Candidatus Liberibacter africanus
KEGG pathway lau00500
Organism: Candidatus Liberibacter africanus (Prokaryotes > Bacteria > Alphaproteobacteria > Liberibacter)
Derived from the reference map by orthology, which does not show that the pathway is active here.
Class: Metabolism > Carbohydrate metabolism

## Reactions
- D-Glucose 1-phosphate => UDP-glucose. UTP + D-Glucose 1-phosphate <=> Diphosphate + UDP-glucose (R00289, EC 2.7.7.9). Catalysed by UTP--glucose-1-phosphate uridylyltransferase: G293_01670.
- D-Glucose 1-phosphate <=> D-Glucose 6-phosphate (R08639, EC 5.4.2.2). Catalysed by phosphoglucomutase: G293_05180.
- D-Glucose => D-Glucose 6-phosphate. ATP + D-Glucose <=> ADP + D-Glucose 6-phosphate (R00299, EC 2.7.1.2). Catalysed by glucokinase: glk (G293_01065).
